A KEGG organism pathway
Organism: Haliovirga abyssi (Prokaryotes > Bacteria > Fusobacteriota > Haliovirga)
Projected from a reference pathway through KEGG orthologs, so not all of it need apply to this organism.

Reactions
  L-Glutamate => L-Glutamyl 5-phosphate. ATP + L-Glutamate <=> ADP + L-Glutamyl 5-phosphate (R00239, EC 2.7.2.11). Catalysed by glutamate 5-kinase: proB (HLVA_08230).
  L-Glutamyl 5-phosphate => L-Glutamate 5-semialdehyde. L-Glutamate 5-semialdehyde + Orthophosphate + NADP+ <=> L-Glutamyl 5-phosphate + NADPH + H+ (R03313, EC 1.2.1.41). Catalysed by glutamate-5-semialdehyde dehydrogenase: proA (HLVA_19170).

Name of this pathway: Carbapenem biosynthesis - Haliovirga abyssi
KEGG pathway haby00332
Class: Metabolism > Biosynthesis of other secondary metabolites
